# Integrin signaling - Miscanthus floridulus
KEGG pathway mflo04518
Organism: Miscanthus floridulus (Eukaryotes > Plants > Monocots > Grass family)
Projected from a reference pathway through KEGG orthologs, so not all of it need apply to this organism.

Genes:
  136514654: shaggy-related protein kinase kappa-like [K03083; EC 2.7.11.26]
  136514914: shaggy-related protein kinase kappa-like [K03083; EC 2.7.11.26]
  136519002: shaggy-related protein kinase kappa-like [K03083; EC 2.7.11.26]
  136468095: rac-like GTP-binding protein 5 [K04392]
  136475559: rac-like GTP-binding protein 6 [K04392]
  136515582: rac-like GTP-binding protein 1 [K04392]
  136513241: serine/threonine-protein kinase TOR [K07203; EC 2.7.11.1]
  136518497: serine/threonine-protein kinase TOR-like isoform X1 [K07203; EC 2.7.11.1]
  136518766: serine/threonine-protein kinase TOR-like isoform X1 [K07203; EC 2.7.11.1]
